Acetyl-CoA biosynthesis in Legionella lansingensis

Class: Metabolic intermediate biosynthesis. Proteins placed by automatic annotation (unreviewed entries).

Sub-pathway: acetyl-CoA from acetate
Step 1 of 2: acetate kinase (EC 2.7.2.1). Genes: ack (Llan_1751, A0A0W0VL10), ackA (Llan_0947, A0A0W0VT21)
  acetate + ATP = acetyl phosphate + ADP [RHEA:11352]
Step 2 of 2: phosphate acetyltransferase (EC 2.3.1.8). Genes: Llan_0948 (A0A0W0VTV4)
  acetyl-CoA + phosphate = acetyl phosphate + CoA [RHEA:19521]
